One subsystem of Path2Models BMID000000142498, a genome-scale metabolic model of Mycoplasma haemolamae (strain Purdue): 4 reactions and 3 genes.
The model assigns no subsystems; reactions are grouped by the KEGG pathway of their KEGG reaction, so a group may be only a fragment of its pathway. Arrows are two-way because the pipeline did not curate directions.

reaction | equation | compartment | EC | gene rule | PMID
CDP-diacylglycerol:sn-glycerol-3-phosphate 3-phosphatidyltransferase | H(+) + CMP + 3-(3-sn-phosphatidyl)-sn-glycerol 1-phosphate <=> a CDP-diacylglycerol + sn-glycerol 3-phosphate(2-) | intracellular | 2.7.8.5 | MHLP_02300 | -
CTP:phosphatidate cytidyltransferase | H(+) + diphosphate(3-) + a CDP-diacylglycerol <=> H(+) + a 1,2-diacylglycerol-3-phosphate + CTP(3-) | intracellular | 2.7.7.41 | MHLP_01470 | -
CDP-diacylglycerol:phosphatidylglycerol 3-phosphatidyltransferase | H(+) + CMP + a cardiolipin <=> a CDP-diacylglycerol + sn-glycerol 3-phosphate(2-) | intracellular | 2.7.8.-, 2.7.8.5 | MHLP_00065 | -
R07390 | alditol + a cardiolipin <=> 2 sn-glycerol 3-phosphate(2-) | intracellular | 2.7.8.- | MHLP_00065 | -

Subsystem: Glycerophospholipid metabolism